# RIG-I-like receptor signaling pathway - Cynoglossus semilaevis (tongue sole)
KEGG pathway csem04622
Organism: Cynoglossus semilaevis (tongue sole) (Eukaryotes > Animals > Fishes > other Teleostei)
Genes are placed on KEGG's reference pathway by orthology. The organism may not use every step.
Class: Organismal Systems > Immune system

Specific families of pattern recognition receptors are responsible for detecting viral pathogens and generating innate immune responses. Non-self RNA appearing in a cell as a result of intracellular viral replication is recognized by a family of cytosolic RNA helicases termed RIG-I-like receptors (RLRs). The RLR proteins include RIG-I, MDA5, and LGP2 and are expressed in both immune and nonimmune cells. Upon recognition of viral nucleic acids, RLRs recruit specific intracellular adaptor proteins to initiate signaling pathways that lead to the synthesis of type I interferon and other inflammatory cytokines, which are important for eliminating viruses.

[Interactions and regulation (reference wiring, genes placed by orthology)]
- sike1 inhibits ikbke.
- ddx3xa/103389314 [DDX3X] binds tbk1.
- pin1 binds irf3.
- adar inhibits RNA.
- dhx58 activates ifih1.
- tkfc inhibits ifih1.
- tradd binds traf3, tank and the complex of fadd + ripk1l.
- traf3 binds tank.
- The complex of tank + azi2 + tbkbp1/103393547 [TBKBP1]/107989881 [TBKBP1] activates ikbkg.
- The complex of ikbke + tbk1 + ikbkg activates irf3 and irf7 by phosphorylation.
- traf2b/103390066 [TRAF2]/103397592 [TRAF2] activates map3k7.
- map3k7 indirectly activates nfkb1/rela and mapk12a group (mapk12a, mapk11, mapk12b, mapk13, mapk14a, mapk14b).
- nfkb1/rela induces expression of cxcl8a/cxcl19/103391029 [IL8], tnfa, il12a group (il12a, il12ba, il12bb, il12b2) and 103397355 [CXCL10].
- fadd activates casp8/103396239 [CASP8].
- casp8/103396239 [CASP8] indirectly activates the complex of 103398848 [IKBKA]/103387400 [IKBKA] + ikbkb + ikbkg.
- ikbkb activates nfkbiab/103380734 [NFKBIA] by phosphorylation.
- nfkbiab/103380734 [NFKBIA] dissociates from nfkb1/rela.

[Genes]
- ifih1 (103392158): LOW QUALITY PROTEIN: interferon-induced helicase C domain-containing protein 1 [K12647; EC 5.6.2.6]
- znfx1 (103386734): NFX1-type zinc finger-containing protein 1 [K27391]
- dhx58 (103392605): probable ATP-dependent RNA helicase DHX58 [K12649; EC 5.6.2.6]
- traf3 (103382287): TNF receptor-associated factor 3 isoform X1 [K03174]
- tank (103392152): TRAF family member-associated NF-kappa-B activator [K12650]
- azi2 (103388620): 5-azacytidine-induced protein 2 [K12651]
- tbkbp1 (103381869): TANK-binding kinase 1-binding protein 1 [K12652]
- 103393547: TANK-binding kinase 1-binding protein 1-like [K12652]
- 107989881: TANK-binding kinase 1-binding protein 1-like [K12652]
- ikbkg (103384713): NF-kappa-B essential modulator isoform X1 [K07210]
- tbk1 (103382474): serine/threonine-protein kinase TBK1 [K05410; EC 2.7.11.10]
- ikbke (103386082): inhibitor of nuclear factor kappa-B kinase subunit epsilon [K07211; EC 2.7.11.10]
- irf3 (103382011): interferon regulatory factor 3-like [K05411]
- irf7 (103380393): interferon regulatory factor 7 [K09447]
- tradd (103378721): tumor necrosis factor receptor type 1-associated DEATH domain protein [K03171]
- fadd (103378588): FAS-associated death domain protein [K02373]
- ripk1l (103396277): receptor-interacting serine/threonine-protein kinase 1 [K02861; EC 2.7.11.1]
- casp8 (103396237): caspase-8-like [K04398; EC 3.4.22.61]
- 103396239: caspase-8-like [K04398; EC 3.4.22.61]
- 103398848: inhibitor of nuclear factor kappa-B kinase subunit alpha-like [K04467; EC 2.7.11.10]
- 103387400: inhibitor of nuclear factor kappa-B kinase subunit alpha isoform X1 [K04467; EC 2.7.11.10]
- ikbkb (103397763): inhibitor of nuclear factor kappa-B kinase subunit beta isoform X1 [K07209; EC 2.7.11.10]
- 103380734: NF-kappa-B inhibitor alpha-like [K04734]
- nfkbiab (103377625): NF-kappa-B inhibitor alpha [K04734]
- nfkb1 (103391096): nuclear factor NF-kappa-B p105 subunit [K02580]
- rela (103385629): putative transcription factor p65 homolog [K04735]
- 103390066: TNF receptor-associated factor 2-like [K03173; EC 2.3.2.27]
- 103397592: TNF receptor-associated factor 2-like [K03173; EC 2.3.2.27]
- traf2b (103390226): TNF receptor-associated factor 2-like isoform X1 [K03173; EC 2.3.2.27]
- map3k7 (103380691): mitogen-activated protein kinase kinase kinase 7 isoform X1 [K04427; EC 2.7.11.25]
- traf6 (103378810): TNF receptor-associated factor 6 [K03175; EC 2.3.2.27]
- mapk8b (103382123): mitogen-activated protein kinase 8 isoform X1 [K04440; EC 2.7.11.24]
- mapk9 (103391026): mitogen-activated protein kinase 9 [K04440; EC 2.7.11.24]
- mapk10 (103390257): mitogen-activated protein kinase 10 isoform X1 [K04440; EC 2.7.11.24]
- mapk8a (103387363): mitogen-activated protein kinase 8-like isoform X1 [K04440; EC 2.7.11.24]
- mapk12a (103380409): mitogen-activated protein kinase 12 [K04441; EC 2.7.11.24]
- mapk11 (103382962): mitogen-activated protein kinase 11-like [K04441; EC 2.7.11.24]
- mapk12b (103382963): mitogen-activated protein kinase 12-like [K04441; EC 2.7.11.24]
- mapk13 (103384903): mitogen-activated protein kinase 13-like [K04441; EC 2.7.11.24]
- mapk14a (103384606): mitogen-activated protein kinase 14A-like isoform X1 [K04441; EC 2.7.11.24]
- mapk14b (103386138): mitogen-activated protein kinase 14A isoform X1 [K04441; EC 2.7.11.24]
- cxcl8a (103383721): permeability factor 2-like precursor [K10030]
- cxcl19 (103388563): interleukin-8-like [K10030]
- 103391029: C-X-C motif chemokine 10-like [K10030]
- tnfa (103394480): tumor necrosis factor-like [K03156]
- il12a (103378499): interleukin-12 subunit alpha-like [K05406]
- il12ba (103391417): interleukin-12 subunit beta [K05425]
- il12bb (103395539): interleukin-12 subunit beta-like [K05425]
- il12b2 (103397823): interleukin-12 subunit beta-like [K05425]
- 103397355: C-X-C motif chemokine 10-like [K12671]
- adar (103388211): double-stranded RNA-specific adenosine deaminase [K12968; EC 3.5.4.37]
- 103383434: E3 ubiquitin/ISG15 ligase TRIM25-like isoform X2 [K10652; EC 2.3.2.27]
- trim25 (103384232): E3 ubiquitin/ISG15 ligase TRIM25 [K10652; EC 2.3.2.27]
- ftr86 (103378277): tripartite motif-containing protein 65-like isoform X1 [K10652; EC 2.3.2.27]
- 103384748: E3 ubiquitin/ISG15 ligase TRIM25-like [K10652; EC 2.3.2.27]
- 103384956: E3 ubiquitin/ISG15 ligase TRIM25-like [K10652; EC 2.3.2.27]
- 103384550: ubiquitin carboxyl-terminal hydrolase CYLD-like isoform X1 [K08601; EC 3.4.19.12]
- cyldl (103399892): ubiquitin carboxyl-terminal hydrolase CYLD-like isoform X1 [K08601; EC 3.4.19.12]
- cyld2 (103386321): ubiquitin carboxyl-terminal hydrolase CYLD-like [K08601; EC 3.4.19.12]
- cyld (103398556): ubiquitin carboxyl-terminal hydrolase CYLD isoform X1 [K08601; EC 3.4.19.12]
- atg5 (103388689): autophagy protein 5 [K08339]
- atg12 (103387824): ubiquitin-like protein ATG12 [K08336]
- nlrx1 (103377705): NLR family member X1 isoform X1 [K12653]
- sike1 (103384662): suppressor of IKBKE 1 [K12656]
- ddx3xa (103391525): ATP-dependent RNA helicase DDX3X isoform X1 [K11594; EC 5.6.2.7]
- 103389314: ATP-dependent RNA helicase DDX3X-like isoform X1 [K11594; EC 5.6.2.7]
- pin1 (103383495): peptidyl-prolyl cis-trans isomerase NIMA-interacting 1 [K09578; EC 5.2.1.8]
- tkfc (103386061): triokinase/FMN cyclase [K00863; EC 2.7.1.28, 2.7.1.29, 4.6.1.15]

[Compounds on the reference map, across all species]
RNA

[Related pathways]
- MAPK signaling pathway; Ubiquitin mediated proteolysis; Apoptosis
